One subsystem of cokagem C.okamuranus carotenoid curated, a genome-scale metabolic model of Cladosiphon okamuranus: 3 reactions and 21 genes.

1. cytidylate kinase
   UMP + ATP -> UDP + ADP  (cytosol)
   Genes: (g19056.t1) or (g8993.t1) or (g9126.t1) or (g6621.t1) or (g13191.t1) or (g5721.t1) or (g5829.t2) or (g5829.t1)

2. nucleoside diphosphate kinase
   UDP + ATP -> UTP + ADP  (cytosol)
   Genes: (g11360.t1) or (g7983.t1) or (g12066.t1) or (g8846.t1) or (g15717.t1) or (g4257.t1) or (g5829.t2) or (g5829.t1) or (g3959.t1) or (g16067.t1) or (g16942.t1) or (g5721.t1) or (g9126.t1) or (g15513.t1) or (g8993.t1)

3. CTP synthase
   ATP + UTP + L-glutamine + H2O -> 2 H+ + ADP + phosphate + CTP + L-glutamate  (cytosol)
   Genes: (g4473.t1) or (g4474.t1) or (g4207.t1)

Subsystem: UTP and CTP de novo biosynthesis